One subsystem of phaeogem Fistulifera solaris, a genome-scale metabolic model of Fistulifera solaris: 5 reactions and 35 genes.

- (S)-malate <-> fumarate + H2O in the cytosol. fumarate hydratase, class I, encoded by (FisN_14Hh278 and FisN_14Lh278) or (FisN_9Hu360 and FisN_9Lh362 and FisN_UnNu106 and FisN_5Hu270) or (FisN_9Hh362) or (FisN_9Hu360 and FisN_9Lh362) or (FisN_4Lh585 and FisN_4Hh585).
- an electron-transfer quinone + succinate <-> an electron-transfer quinol + fumarate in the cytosol. succinate dehydrogenase (ubiquinone) cytochrome b560 subunit, encoded by (FisN_10Lh148 and FisN_10Hh148) or (FisN_18Lh084 and FisN_18Hh084) or (FisN_11Lh010 and FisN_11Hh010) or (FisN_15Hh182 and FisN_15Lh182) or (FisN_17Hh111 and FisN_17Lh111) or (FisN_24Hh229 and FisN_24Lh229).
- D-threo-isocitrate + NADP+ <-> 2-oxoglutarate + CO2 + NADPH in the cytosol. isocitrate dehydrogenase, encoded by (FisN_8Lh055 and FisN_8Hh055) or (FisN_7Hh268 and FisN_7Lh268) or (FisN_9Hh340 and FisN_9Lh340).
- phosphoenolpyruvate + hydrogencarbonate -> phosphate + oxaloacetate in the cytosol. phosphoenolpyruvate carboxylase, encoded by (FisN_16Hh035 and FisN_14Hh009 and FisN_16Lh035 and FisN_14Lh009) or (FisN_14Lh329 and FisN_14Hh329).
- acetyl-CoA + H2O + oxaloacetate -> citrate + CoA + H+ in the cytosol. citrate synthase, encoded by FisN_16Hh174 and FisN_16Lh174.

Subsystem: partial TCA cycle (obligate autotrophs)